EMBL GEMs Mycetocola saprophilus NRRL B 24119: PHAs Metabolism
Organism: Mycetocola saprophilus NRRL B 24119
6 reactions.
The model file names no subsystems; reactions are grouped by the subsystem or pathway that their identifiers have in BiGG, VMH, KEGG or MetaCyc, so a group may be only a fragment of its pathway.

- (R)-3-Hydroxydodecanoyl-[acyl-carrier protein] + Coenzyme A <-> Acyl carrier protein + (R)-3-Hydroxydodecanoyl-CoA in the cytosol. 3 Hydroxyacyl ACPCoA Transacylase, no gene assigned.
- (R)-3-Hydroxytetradecanoyl-[acyl-carrier protein] + Coenzyme A <-> Acyl carrier protein + (R)-3-hydroxytetradecanoyl-coa in the cytosol. 3 Hydroxyacyl ACPCoA Transacylase, no gene assigned.
- (R)-3-Hydroxyoctanoyl-[acyl-carrier protein] + Coenzyme A <-> Acyl carrier protein + (R)-Hydroxyoctanoyl-CoA in the cytosol. 3 Hydroxyacyl ACPCoA Transacylase, no gene assigned.
- 3-Oxooctanoyl-CoA + H+ + Nicotinamide adenine dinucleotide phosphate - reduced <-> Nicotinamide adenine dinucleotide phosphate + (R)-Hydroxyoctanoyl-CoA in the cytosol. 3R  3 Hydroxyacyl CoANADP oxidoreductase (EC 1.1.1.36), no gene assigned.
- 3-Oxotetradecanoyl-CoA + H+ + Nicotinamide adenine dinucleotide phosphate - reduced <-> Nicotinamide adenine dinucleotide phosphate + (R)-3-hydroxytetradecanoyl-coa in the cytosol. 3R  3 Hydroxyacyl CoANADP oxidoreductase (EC 1.1.1.36), no gene assigned.
- 3-Oxododecanoyl-CoA + H+ + Nicotinamide adenine dinucleotide phosphate - reduced <-> Nicotinamide adenine dinucleotide phosphate + (R)-3-Hydroxydodecanoyl-CoA in the cytosol. R  Hydroxyacyl CoANADP oxidoreductase, no gene assigned.